Pyridoxal 5'-phosphate salvage in Chryseobacterium ureilyticum

Class: Cofactor metabolism. Proteins placed by automatic annotation (unreviewed entries).

Sub-pathway: pyridoxal 5'-phosphate from pyridoxine 5'-phosphate
Step 1 of 1: pyridoxal 5'-phosphate synthase (EC 1.4.3.5). Genes: pdxH (SAMN05421786_102148, A0A1N7M0M4)
  pyridoxine 5'-phosphate + O2 = pyridoxal 5'-phosphate + H2O2 [RHEA:15149]
  pyridoxamine 5'-phosphate + O2 + H2O = pyridoxal 5'-phosphate + H2O2 + NH4(+) [RHEA:15817]
